Organism: Asparagus officinalis
Source: MapMan bin assignment (PLAZA 5.0)

Genes assigned to this bin (1):
- evm.TU.AsparagusV1_08.1152.V1.1

MapMan bin: Protein homeostasis > ubiquitin-proteasome system > ubiquitin-fold protein deconjugation > RUB deconjugation > COP9 signalosome complex > component CSN4
Identifier: 19.2.3.3.1.4
Parent bin: Protein homeostasis > ubiquitin-proteasome system > ubiquitin-fold protein deconjugation > RUB deconjugation > COP9 signalosome complex
